Lanosterol biosynthesis in Salpingoeca rosetta

Class: Terpene metabolism. Proteins placed by automatic annotation (unreviewed entries).

Sub-pathway: lanosterol from farnesyl diphosphate
Step 1 of 3: squalene synthase (EC 2.5.1.21). Genes: PTSG_05848 (F2UCY9)
  2 (2E,6E)-farnesyl diphosphate + NADH + H(+) = squalene + 2 diphosphate + NAD(+) [RHEA:32299]
  2 (2E,6E)-farnesyl diphosphate + NADPH + H(+) = squalene + 2 diphosphate + NADP(+) [RHEA:32295]
